(S)-allantoin degradation in Devosia chinhatensis

Class: Nitrogen metabolism. Proteins placed by automatic annotation (unreviewed entries).

Member: ureidoglycolate lyase (EC 4.3.2.3). Genes: allA (VE26_10765, A0A0F5FGF8)
  (S)-ureidoglycolate = urea + glyoxylate [RHEA:11304]
